Morphine addiction - Manis javanica (Malayan pangolin)
KEGG pathway mjv05032
Organism: Manis javanica (Malayan pangolin) (Eukaryotes > Animals > Mammals > Pholidota)
Derived from the reference map by orthology, which does not show that the pathway is active here.
Class: Human Diseases > Substance dependence

Morphine is an alkaloid from the plant extracts of opium poppy. Although morphine is highly effective for the treatment of pain, it is also known to be intensely addictive. We now know that the most important brain-reward circuit involves dopamine (DA) -containing neurons in the ventral tegmental area (VTA) of the midbrain and their target areas in the limbic forebrain, in particular, the nucleus accumbens (NAc) and frontal regions of cerebral cortex. Morphine can cause indirect excitation of VTA dopamine neurons by reducing inhibitory synaptic transmission mediated by GABAergic neurons. The chronic use of morphine is characterized by adaptive changes in neurons and neuronal communication; such adaptations (e.g., 'superactivation' of adenylyl cyclase) must underlie altered behaviour associated with morphine dependence and withdrawal syndrome, as well as drug-induced craving and relapse to drug use.

Interactions and regulation (reference wiring, genes placed by orthology)
4-Aminobutanoate activates GABRA6 group (GABRA6, GABRA1, GABRA2, GABRA5, GABRA4, GABRA3, GABRB3, GABRB1, GABRB2, GABRG1, GABRG2, GABRG3, GABRD, GABRE, GABRQ, GABRP, GABRR1, GABRR2) and GABBR1/GABBR2.
GABBR1/GABBR2 activates GNAI2 group (GNAI2, GNAI3, GNAI1, GNAO1, GNB1, GNB2, GNB3, GNB4, GNB5, GNG2, GNG3, GNG4, GNG5, GNG7, GNG8, GNG11, GNG12, GNG14, GNG13, GNGT1, GNGT2).
GNAI2 group activates KCNJ6.
Morphine sulfate (USP)/Morphine hydrochloride hydrate (JP19)/Morphine (BAN) activates OPRM1.
OPRM1 activates GNAI2 group.
GNAI2 group activates KCNJ3 group (KCNJ3, KCNJ6, KCNJ9, KCNJ5).
GNAI2 group inhibits ADCY1 group (ADCY1, ADCY2, ADCY3, ADCY4, ADCY5, ADCY6, ADCY7, ADCY8, ADCY9) and CACNA1A/CACNA1B.
ADCY1 group activates 3',5'-Cyclic AMP.
3',5'-Cyclic AMP activates PRKACB.
GRK2 group (GRK2, GRK3, GRK6, GRK5) activates OPRM1 by phosphorylation.
OPRM1 activates 108406177 [GNAS]/108406179 [GNAS]/118970338 [GNAS].
GNAI2 group activates ADCY1 group.
PRKACB activates GNAI2 group by phosphorylation.
108406177 [GNAS]/108406179 [GNAS]/118970338 [GNAS] activates ADCY1 group.
Dopamine activates DRD1.
DRD1 activates 108406177 [GNAS]/108406179 [GNAS]/118970338 [GNAS].
ARRB1/ARRB2 binds OPRM1.
PRKCA/PRKCB/PRKCG activates ADCY1 group.
PRKCA/PRKCB/PRKCG activates GNAI2 group by phosphorylation.
Adenosine activates ADORA1.

Genes
OPRM1 (108384659): mu-type opioid receptor [K04215]
DRD1 (108397515): D(1A) dopamine receptor [K04144]
ADCY1 (108403511): adenylate cyclase type 1 isoform X1 [K08041; EC 4.6.1.1]
ADCY2 (108409724): adenylate cyclase type 2 isoform X1 [K08042; EC 4.6.1.1]
ADCY3 (108397345): adenylate cyclase type 3 isoform X1 [K08043; EC 4.6.1.1]
ADCY4 (108410207): adenylate cyclase type 4 isoform X1 [K08044; EC 4.6.1.1]
ADCY5 (108396721): adenylate cyclase type 5 isoform X4 [K08045; EC 4.6.1.1]
ADCY6 (108383520): adenylate cyclase type 6 isoform X1 [K08046; EC 4.6.1.1]
ADCY7 (108407296): adenylate cyclase type 7 isoform X2 [K08047; EC 4.6.1.1]
ADCY8 (108397669): adenylate cyclase type 8 isoform X1 [K08048; EC 4.6.1.1]
ADCY9 (108388549): adenylate cyclase type 9 [K08049; EC 4.6.1.1]
SLC32A1 (108402449): vesicular inhibitory amino acid transporter isoform X1 [K15015]
KCNJ3 (108405081): G protein-activated inward rectifier potassium channel 1 isoform X1 [K04997]
KCNJ6 (108407990): G protein-activated inward rectifier potassium channel 2 [K05000]
KCNJ9 (108402846): G protein-activated inward rectifier potassium channel 3 [K05002]
KCNJ5 (108408804): G protein-activated inward rectifier potassium channel 4 [K04999]
CACNA1A (108399643): voltage-dependent P/Q-type calcium channel subunit alpha-1A isoform X2 [K04344]
CACNA1B (108404638): voltage-dependent N-type calcium channel subunit alpha-1B isoform X1 [K04849]
GABRA6 (108408365): gamma-aminobutyric acid receptor subunit alpha-6 isoform X1 [K05175]
GABRA1 (108408367): gamma-aminobutyric acid receptor subunit alpha-1 [K05175]
GABRA2 (108399481): gamma-aminobutyric acid receptor subunit alpha-2 isoform X1 [K05175]
GABRA5 (108405392): gamma-aminobutyric acid receptor subunit alpha-5 isoform X1 [K05175]
GABRA4 (108391397): gamma-aminobutyric acid receptor subunit alpha-4 isoform X1 [K05175]
GABRA3 (108401439): gamma-aminobutyric acid receptor subunit alpha-3 isoform X1 [K05175]
GABRB3 (108406171): gamma-aminobutyric acid receptor subunit beta-3 isoform X1 [K05181]
GABRB1 (108392047): gamma-aminobutyric acid receptor subunit beta-1 [K05181]
GABRB2 (108408364): gamma-aminobutyric acid receptor subunit beta-2 isoform X1 [K05181]
GABRG1 (108402951): gamma-aminobutyric acid receptor subunit gamma-1 isoform X1 [K05186]
GABRG2 (108384302): gamma-aminobutyric acid receptor subunit gamma-2 isoform X1 [K05186]
GABRG3 (108402109): gamma-aminobutyric acid receptor subunit gamma-3 isoform X1 [K05186]
GABRD (108390080): gamma-aminobutyric acid receptor subunit delta isoform X1 [K05184]
GABRE (108385508): gamma-aminobutyric acid receptor subunit epsilon isoform X1 [K05185]
GABRQ (108387559): gamma-aminobutyric acid receptor subunit theta [K05192]
GABRP (108403475): gamma-aminobutyric acid receptor subunit pi [K05189]
GABRR1 (108384738): gamma-aminobutyric acid receptor subunit rho-1 [K05190]
GABRR2 (108400356): gamma-aminobutyric acid receptor subunit rho-2 isoform X1 [K05190]
GABBR1 (108395286): gamma-aminobutyric acid type B receptor subunit 1 isoform X1 [K04615]
GABBR2 (108396770): gamma-aminobutyric acid type B receptor subunit 2 [K04615]
GNAI2 (108402874): guanine nucleotide-binding protein G(i) subunit alpha-2 [K04630]
GNAI3 (108400984): guanine nucleotide-binding protein G(i) subunit alpha-3 [K04630]
GNAI1 (108388509): guanine nucleotide-binding protein G(i) subunit alpha-1 isoform X1 [K04630]
GNAO1 (108408793): guanine nucleotide-binding protein G(o) subunit alpha [K04534]
GNB1 (108398173): guanine nucleotide-binding protein G(I)/G(S)/G(T) subunit beta-1 [K04536]
GNB2 (108409379): guanine nucleotide-binding protein G(I)/G(S)/G(T) subunit beta-2 [K04537]
GNB3 (108403551): guanine nucleotide-binding protein G(I)/G(S)/G(T) subunit beta-3 isoform X1 [K07825]
GNB4 (108409661): guanine nucleotide-binding protein subunit beta-4 isoform X1 [K04538]
GNB5 (108395258): guanine nucleotide-binding protein subunit beta-5 [K04539]
GNG2 (108386548): guanine nucleotide-binding protein G(I)/G(S)/G(O) subunit gamma-2 [K07826]
GNG3 (108393633): guanine nucleotide-binding protein G(I)/G(S)/G(O) subunit gamma-3 [K04540]
GNG4 (108394280): guanine nucleotide-binding protein G(I)/G(S)/G(O) subunit gamma-4 [K04541]
GNG5 (108386580): guanine nucleotide-binding protein G(I)/G(S)/G(O) subunit gamma-5 [K04542]
GNG7 (108393262): guanine nucleotide-binding protein G(I)/G(S)/G(O) subunit gamma-7 [K04543]
GNG8 (108406129): guanine nucleotide-binding protein G(I)/G(S)/G(O) subunit gamma-8 [K04544]
GNG11 (108398401): guanine nucleotide-binding protein G(I)/G(S)/G(O) subunit gamma-11 [K04546]
GNG12 (108404891): guanine nucleotide-binding protein G(I)/G(S)/G(O) subunit gamma-12 [K04347]
GNG14 (108399649): LOW QUALITY PROTEIN: putative guanine nucleotide-binding protein G(I)/G(S)/G(O) subunit gamma-14 [K04347]
GNG13 (108386122): guanine nucleotide-binding protein G(I)/G(S)/G(O) subunit gamma-13 isoform X5 [K04547]
GNGT1 (108398403): guanine nucleotide-binding protein G(T) subunit gamma-T1 [K04548]
GNGT2 (108391050): guanine nucleotide-binding protein G(I)/G(S)/G(O) subunit gamma-T2 isoform X2 [K04549]
108406177: guanine nucleotide-binding protein G(s) subunit alpha isoform X1 [K04632]
108406179: neuroendocrine secretory protein 55-like [K04632]
118970338: guanine nucleotide-binding protein G(s) subunit alpha isoforms XLas-like [K04632]
GRK2 (108393151): beta-adrenergic receptor kinase 1 isoform X1 [K00910; EC 2.7.11.15]
GRK3 (108387037): G protein-coupled receptor kinase 3 isoform X1 [K00910; EC 2.7.11.15]
GRK6 (108406370): G protein-coupled receptor kinase 6 isoform X1 [K08291; EC 2.7.11.16]
GRK5 (108396051): G protein-coupled receptor kinase 5 isoform X1 [K08291; EC 2.7.11.16]
ARRB1 (108385086): beta-arrestin-1 isoform X1 [K04439]
ARRB2 (108403336): beta-arrestin-2 isoform X2 [K04439]
PRKCA (108387768): protein kinase C alpha type isoform X2 [K02677; EC 2.7.11.13]
PRKCB (108385666): protein kinase C beta type isoform X1 [K19662; EC 2.7.11.13]
PRKCG (108395733): protein kinase C gamma type [K19663; EC 2.7.11.13]
PRKACB (108408343): cAMP-dependent protein kinase catalytic subunit beta isoform X1 [K04345; EC 2.7.11.11]
PDE1B (108408529): dual specificity calcium/calmodulin-dependent 3',5'-cyclic nucleotide phosphodiesterase 1B isoform X2 [K13755; EC 3.1.4.17]
PDE1A (108397007): dual specificity calcium/calmodulin-dependent 3',5'-cyclic nucleotide phosphodiesterase 1A isoform X2 [K13755; EC 3.1.4.17]
PDE1C (108403435): dual specificity calcium/calmodulin-dependent 3',5'-cyclic nucleotide phosphodiesterase 1C isoform X1 [K13755; EC 3.1.4.17]
PDE2A (108390529): cGMP-dependent 3',5'-cyclic phosphodiesterase [K18283; EC 3.1.4.17]
PDE3A (108402090): cGMP-inhibited 3',5'-cyclic phosphodiesterase A isoform X1 [K19021; EC 3.1.4.17]
PDE3B (108396796): cGMP-inhibited 3',5'-cyclic phosphodiesterase 3B [K13296; EC 3.1.4.17]
PDE4B (108386022): cAMP-specific 3',5'-cyclic phosphodiesterase 4B isoform X2 [K13293; EC 3.1.4.53]
PDE4D (108398780): cAMP-specific 3',5'-cyclic phosphodiesterase 4D isoform X6 [K13293; EC 3.1.4.53]
PDE4A (108397111): LOW QUALITY PROTEIN: cAMP-specific 3',5'-cyclic phosphodiesterase 4A [K13293; EC 3.1.4.53]
PDE7B (108390886): cAMP-specific 3',5'-cyclic phosphodiesterase 7B isoform X1 [K18436; EC 3.1.4.53]
PDE7A (108409507): high affinity cAMP-specific 3',5'-cyclic phosphodiesterase 7A isoform X1 [K18436; EC 3.1.4.53]
PDE8B (108393258): high affinity cAMP-specific and IBMX-insensitive 3',5'-cyclic phosphodiesterase 8B isoform X1 [K18437; EC 3.1.4.53]
PDE8A (108393144): high affinity cAMP-specific and IBMX-insensitive 3',5'-cyclic phosphodiesterase 8A [K18437; EC 3.1.4.53]
PDE10A (108409836): cAMP and cAMP-inhibited cGMP 3',5'-cyclic phosphodiesterase 10A [K18438; EC 3.1.4.17, 3.1.4.35]
ADORA1 (108401669): adenosine receptor A1 isoform X1 [K04265]

Compounds on the reference map, across all species
AMP; Calcium cation; Adenosine; Potassium cation; 4-Aminobutanoate; 3',5'-Cyclic AMP; Cl-; Dopamine

Related pathways
GABAergic synapse; Dopaminergic synapse
